A KEGG organism pathway
Organism: Rhodococcus oxybenzonivorans (Prokaryotes > Bacteria > Actinomycetota > Rhodococcus)
The steps and any description are KEGG's general ones. This genome's genes are matched to them by orthology.
Only part of this genome's gene assignments is listed here.

## Genes
  CBI38_07255: exodeoxyribonuclease III [K01142; EC 3.1.11.2]
  CBI38_19570: exodeoxyribonuclease III [K01142; EC 3.1.11.2]
  CBI38_21895: exodeoxyribonuclease III [K01142; EC 3.1.11.2]
  CBI38_08705: deoxyribonuclease IV [K01151; EC 3.1.21.2]
  CBI38_20890: 3-methyladenine DNA glycosylase [K01246; EC 3.2.2.20]
  CBI38_26840: 3-methyladenine DNA glycosylase 2 [K01247; EC 3.2.2.21]
  CBI38_18425: DNA ligase (NAD(+)) LigA [K01972; EC 6.5.1.2]
  CBI38_12915: DNA polymerase I [K02335; EC 2.7.7.7]
  CBI38_03750: adenine glycosylase [K03575; EC 3.2.2.31]
  CBI38_18220: uracil-DNA glycosylase [K03648; EC 3.2.2.27]
  CBI38_21165: mismatch-specific DNA-glycosylase [K03649; EC 3.2.2.28]
  CBI38_13140: 3-methyladenine DNA glycosylase [K03652; EC 3.2.2.21]
  CBI38_11060: DNA glycosylase [K05522; EC 3.2.2.-, 4.2.99.18]
  CBI38_19400: DNA glycosylase [K05522; EC 3.2.2.-, 4.2.99.18]
  CBI38_07005: endonuclease VIII [K10563; EC 3.2.2.23, 4.2.99.18]
  CBI38_18160: DNA-formamidopyrimidine glycosylase [K10563; EC 3.2.2.23, 4.2.99.18]
  CBI38_03280: endonuclease III [K10773; EC 3.2.2.-, 4.2.99.18]
  CBI38_01835: uracil-DNA glycosylase [K21929; EC 3.2.2.27]
  CBI38_21030: uracil-DNA glycosylase [K21929; EC 3.2.2.27]

Name of this pathway: Base excision repair - Rhodococcus oxybenzonivorans
KEGG pathway roz03410
Class: Genetic Information Processing > Replication and repair

Base excision repair (BER) is the predominant DNA damage repair pathway for the processing of small base lesions, derived from oxidation and alkylation damages. BER is normally defined as DNA repair initiated by lesion-specific DNA glycosylases and completed by either of the two sub-pathways: short-patch BER where only one nucleotide is replaced and long-patch BER where 2-13 nucleotides are replaced. Each sub-pathway of BER relies on the formation of protein complexes that assemble at the site of the DNA lesion and facilitate repair in a coordinated fashion. This process of complex formation appears to provide an increase in specificity and efficiency to the BER pathway, thereby facilitating the maintenance of genome integrity by preventing the accumulation of highly toxic repair intermediates.
